Carbohydrate metabolism > fermentation > acetic acid biosynthesis > aldehyde dehydrogenase (ALDH2B)
Capsicum annuum, MapMan bin assignment (PLAZA 5.0)

Identifier: 3.11.1.3
Parent bin: Carbohydrate metabolism > fermentation > acetic acid biosynthesis

Genes assigned to this bin (3):
- CAN.G206.39
- CAN.G615.3
- CAN.G781.31
